A KEGG organism pathway
Organism: Shewanella glacialimarina (Prokaryotes > Bacteria > other Gammaproteobacteria > Shewanella)
Derived from the reference map by orthology, which does not show that the pathway is active here.

[Reactions]
* 3-Hydroxy-3-(4-methylpent-3-en-1-yl)glutaryl-CoA => 7-Methyl-3-oxo-6-octenoyl-CoA. 3-Hydroxy-3-(4-methylpent-3-en-1-yl)glutaryl-CoA <=> 7-Methyl-3-oxo-6-octenoyl-CoA + Acetate (R08090, EC 4.1.3.4). Catalysed by hydroxymethylglutaryl-CoA lyase: FJ709_12565.
* 7-Methyl-3-oxo-6-octenoyl-CoA => 5-Methylhex-4-enoyl-CoA. 7-Methyl-3-oxo-6-octenoyl-CoA + CoA <=> 5-Methylhex-4-enoyl-CoA + Acetyl-CoA (R08091, EC 2.3.1.16). Catalysed by acetyl-CoA acyltransferase: fadA (FJ709_00075), fadI (FJ709_05665).
* (2E)-5-Methylhexa-2,4-dienoyl-CoA => 3-Hydroxy-5-methylhex-4-enoyl-CoA. (2E)-5-Methylhexa-2,4-dienoyl-CoA + H2O <=> 3-Hydroxy-5-methylhex-4-enoyl-CoA (R08093, EC 4.2.1.17). Catalysed by 3-hydroxyacyl-CoA dehydrogenase / enoyl-CoA hydratase / 3-hydroxybutyryl-CoA epimerase: fadJ (FJ709_05670); 3-hydroxyacyl-CoA dehydrogenase / enoyl-CoA hydratase / 3-hydroxybutyryl-CoA epimerase / enoyl-CoA isomerase: fadB (FJ709_00080).
* 3-Hydroxy-5-methylhex-4-enoyl-CoA => 5-Methyl-3-oxo-4-hexenoyl-CoA. 3-Hydroxy-5-methylhex-4-enoyl-CoA + NAD+ <=> 5-Methyl-3-oxo-4-hexenoyl-CoA + NADH + H+ (R08094, EC 1.1.1.35). Catalysed by 3-hydroxyacyl-CoA dehydrogenase / enoyl-CoA hydratase / 3-hydroxybutyryl-CoA epimerase: fadJ; 3-hydroxyacyl-CoA dehydrogenase / enoyl-CoA hydratase / 3-hydroxybutyryl-CoA epimerase / enoyl-CoA isomerase: fadB.
* 5-Methyl-3-oxo-4-hexenoyl-CoA => 3-Methylcrotonyl-CoA. 5-Methyl-3-oxo-4-hexenoyl-CoA + CoA <=> 3-Methylcrotonyl-CoA + Acetyl-CoA (R08095, EC 2.3.1.16). Catalysed by acetyl-CoA acyltransferase: fadA, fadI.
* cis-2-Methyl-5-isopropylhexa-2,5-dienoyl-CoA => 3-Hydroxy-2,6-dimethyl-5-methylene-heptanoyl-CoA. cis-2-Methyl-5-isopropylhexa-2,5-dienoyl-CoA + H2O <=> 3-Hydroxy-2,6-dimethyl-5-methylene-heptanoyl-CoA (R06411, EC 4.2.1.17). Catalysed by 3-hydroxyacyl-CoA dehydrogenase / enoyl-CoA hydratase / 3-hydroxybutyryl-CoA epimerase: fadJ; 3-hydroxyacyl-CoA dehydrogenase / enoyl-CoA hydratase / 3-hydroxybutyryl-CoA epimerase / enoyl-CoA isomerase: fadB.
* trans-2-Methyl-5-isopropylhexa-2,5-dienoyl-CoA => 3-Hydroxy-2,6-dimethyl-5-methylene-heptanoyl-CoA. trans-2-Methyl-5-isopropylhexa-2,5-dienoyl-CoA + H2O <=> 3-Hydroxy-2,6-dimethyl-5-methylene-heptanoyl-CoA (R06412, EC 4.2.1.17). Catalysed by 3-hydroxyacyl-CoA dehydrogenase / enoyl-CoA hydratase / 3-hydroxybutyryl-CoA epimerase: fadJ; 3-hydroxyacyl-CoA dehydrogenase / enoyl-CoA hydratase / 3-hydroxybutyryl-CoA epimerase / enoyl-CoA isomerase: fadB.

[Compounds on the reference map, across all species]
Acetyl-CoA; 2-Methylpropanoyl-CoA; (+)-Camphor; (-)-Camphor; 3-(4-Methylpent-3-en-1-yl)pent-2-enedioyl-CoA; Geranial; Geraniol; Geranoyl-CoA; alpha-Pinene-oxide; 5-Oxo-1,2-campholide; (+)-Bornane-2,5-dione; 3-Methylcrotonyl-CoA; (+)-exo-5-Hydroxycamphor; (Z)-2-Methyl-5-isopropylhexa-2,5-dienal; 3-Hydroxy-3-(4-methylpent-3-en-1-yl)glutaryl-CoA; [(1R)-2,2,3-Trimethyl-5-oxocyclopent-3-enyl]acetyl-CoA; cis-Citral; (R)-(+)-Citronellal; beta-Citronellol; Nerol; alpha-Pinene; Pinocarvone; (S)-(-)-Citronellal; (-)-Citronellol; Myrtenol; Myrtenal; Myrtenic acid; Pinocarveol; trans-2-Methyl-5-isopropylhexa-2,5-dienal; trans-2-Methyl-5-isopropylhexa-2,5-dienoic acid; cis-2-Methyl-5-isopropylhexa-2,5-dienoic acid; trans-2-Methyl-5-isopropylhexa-2,5-dienoyl-CoA; cis-2-Methyl-5-isopropylhexa-2,5-dienoyl-CoA; 3-Hydroxy-2,6-dimethyl-5-methylene-heptanoyl-CoA; 2,6-Dimethyl-5-methylene-3-oxo-heptanoyl-CoA; 3-Isopropylbut-3-enoyl-CoA; 3-Isopropyl-3-butenoic acid; Geranic acid; Citronellate; Citronellyl-CoA; trans-Geranyl-CoA; 7-Methyl-3-oxo-6-octenoyl-CoA; (2E)-5-Methylhexa-2,4-dienoyl-CoA; 3-Hydroxy-5-methylhex-4-enoyl-CoA; 5-Methylhex-4-enoyl-CoA; 5-Methyl-3-oxo-4-hexenoyl-CoA; [(1R)-2,2,3-Trimethyl-5-oxocyclopent-3-enyl]acetate; Bornane-2,6-dione; [(2R)-3,3,4-Trimethyl-6-oxo-3,6-dihydro-1H-pyran-2-yl]acetyl-CoA; (+)-6-exo-Hydroxycamphor; (+)-6-endo-Hydroxycamphor; [(1S)-4-Hydroxy-2,2,3-trimethylcyclopent-3-enyl]acetate; (-)-Bornane-2,5-dione; (-)-5-Oxo-1,2-campholide; (-)-3-exo-Hydroxycamphor

This pathway is Pinene, camphor and geraniol degradation - Shewanella glacialimarina.
KEGG pathway sgla00907
Class: Metabolism > Metabolism of terpenoids and polyketides

[Related pathways]
* Valine, leucine and isoleucine degradation
